One subsystem of Gut microbiome atlas model msp_0672, a genome-scale metabolic model of unclassified Opitutae (metagenomic species pangenome msp_0672): 13 reactions.
The model file names no subsystems; reactions are grouped by the subsystem or pathway that their identifiers have in BiGG, VMH, KEGG or MetaCyc, so a group may be only a fragment of its pathway.

reaction | equation | compartment | EC | gene rule | PMID
ATP:pyruvate,orthophosphate phosphotransferase | PPi + AMP + Phosphoenolpyruvate → ATP + Phosphate + Pyruvate + H+ | cytosol | 2.7.9.1 | - | -
Pyruvate:oxygen 2-oxidoreductase (phosphorylating) | O2 + Phosphate + Pyruvate + 2 H+ → CO2 + H2O2 + Acetylphosphate | cytosol | 1.2.3.3 | - | -
Acetyl-CoA:formate C-acetyltransferase | CoA + Pyruvate → Acetyl-CoA + Formate | cytosol | 2.3.1.54 | - | -
Acetyl-CoA hydrolase | H2O + Acetyl-CoA → CoA + Acetate + H+ | cytosol | 3.1.2.1 | - | -
(S)-Malate:NADP+ oxidoreductase(oxaloacetate-decarboxylating) | NAD + L-Malate ⇌ NADH + CO2 + Pyruvate | cytosol | 1.1.1.38, 1.1.1.39, 1.1.1.40, 4.1.1.3 | - | -
(S)-Malate:NADP+ oxidoreductase(oxaloacetate-decarboxylating) | NADP + L-Malate ⇌ NADPH + CO2 + Pyruvate | cytosol | 1.1.1.38, 1.1.1.39, 1.1.1.40, 4.1.1.3 | - | -
(R)-Lactate:NAD+ oxidoreductase | NADH + Pyruvate + H+ → NAD + D-Lactate | cytosol | 1.1.1.28 | - | -
Oxaloacetate carboxy-lyase | Oxaloacetate + H+ → CO2 + Pyruvate | cytosol | 4.1.1.3 | - | -
Acetyl adenylate:CoA ligase (AMP-forming) | CoA + Acetyl adenylate → AMP + Acetyl-CoA | cytosol | 6.2.1.1 | - | -
Acetate:CoA ligase (AMP-forming) | PPi + Acetyl adenylate → ATP + Acetate + H+ | cytosol | 6.2.1.1 | - | -
S-(2-Hydroxyacyl)glutathione hydrolase | H2O + (R)-S-Lactoylglutathione → GSH + H+ + D-Lactate | cytosol | 3.1.2.6 | - | -
NTP:pyruvate O2-phosphotransferase | Phosphoenolpyruvate + NDP → Pyruvate + NTP | cytosol | 2.7.1.40 | - | -
(R)-S-Lactoylglutathione methylglyoxal-lyase (isomerizing) | (R)-S-Lactoylglutathione → GSH + 2-Oxopropanal | cytosol | 4.4.1.5 | - | -

Subsystem: Pyruvate metabolism